# Redox homeostasis > ascorbate-based redox regulation > glutathione reductase (GR)

Organism: Setaria viridis
Source: MapMan bin assignment (PLAZA 5.0)

Genes assigned to this bin (3):
- LOC117838415 (glutathione reductase, chloroplastic)
- LOC117838509 (glutathione reductase, chloroplastic)
- LOC117841522 (glutathione reductase, cytosolic)

Identifier: 10.5.4
Parent bin: Redox homeostasis > ascorbate-based redox regulation
